DTTP biosynthesis in Paenibacillus oralis

Class: Pyrimidine metabolism. Proteins placed by automatic annotation (unreviewed entries).

Member: thymidylate synthase (EC 2.1.1.45). Genes: thyA (EHV15_25495, A0A3P3U6Q8)
  dUMP + (6R)-5,10-methylene-5,6,7,8-tetrahydrofolate = 7,8-dihydrofolate + dTMP [RHEA:12104]
